TTC3: predicted functional interactions
Reactome functional interaction network. Organism: Homo sapiens.

- TTC3 has a predicted functional interaction (classifier score) with AKT1 (0.91), UBR4 (0.89).